Organism: Brassica rapa
Source: MapMan bin assignment (PLAZA 5.0)

Genes assigned to this bin (3):
- BraA06t26427Z
- BraA02t09020Z
- BraA09t36299Z

MapMan bin: External stimuli response > salinity > SOS (Salt Overly Sensitive) signalling pathway > SOS3-SOS2 signalling > calcium-dependent SOS2 activator (SOS3)
Identifier: 26.6.1.1.1
Parent bin: External stimuli response > salinity > SOS (Salt Overly Sensitive) signalling pathway > SOS3-SOS2 signalling
